Sphingolipid metabolism in Jutongia hominis
Subsystem of 2763664.3 (emmamglass/ProbioticsAndWomensHealth), a genome-scale metabolic model of Jutongia hominis. It holds 4 reactions and 7 genes.
The model file names no subsystems; reactions are grouped by the subsystem or pathway that their identifiers have in BiGG, VMH, KEGG or MetaCyc, so a group may be only a fragment of its pathway.
The model names genes by KEGG entries, such as marf:CJ739_723. These are probably homologs, not this organism's own genes.

1. R06099 (rxn15402_c), EC 3.2.1.23
   LacCer + H2O <-> Glucocerebroside + alpha-D-Galactose  (cytosol)
   Genes: marf:CJ739_723 or fpal:HYN49_04050 or taj:C1A40_05145 or pswu:SY83_13510

2. D-galactosyl-N-acylsphingosine galactohydrolase (rxn15414_c), EC 3.2.1.46
   Cerebroside + H2O <-> Ceramide + alpha-D-Galactose  (cytosol)
   Genes: lpar:FAM21731_00775

3. D-Glucosyl-N-acylsphingosine glucohydrolase (rxn15218_c), EC 3.2.1.45
   H2O + Glucocerebroside <-> Ceramide + ALPHA-D-GLUCOSE  (cytosol)
   Genes: chk:D4L85_05195

4. Digalactosylceramide galactohydrolase (rxn33707_c), EC 3.2.1.22
   Digalactosylceramide + H2O <-> beta D-Galactose + Cerebroside  (cytosol)
   Genes: rch:RUM_10930